One subsystem of EMBL GEMs Erwinia amylovora CFBP1430, a genome-scale metabolic model of Erwinia amylovora CFBP1430: 3 reactions and 13 genes.
The model file names no subsystems; reactions are grouped by the subsystem or pathway that their identifiers have in BiGG, VMH, KEGG or MetaCyc, so a group may be only a fragment of its pathway.

1. L-arginine transport via ABC system, EC 3.6.3.21
   ATP [cytosol] + H2O [cytosol] + L-Arginine [extracellular space] -> ADP [cytosol] + L-Arginine [cytosol] + H+ [cytosol] + Phosphate [cytosol]
   Genes: (ACFXQC_RS06670 [WP_004156864_1] and artM [WP_004156865_1] and artQ [WP_004156866_1] and artP [WP_004156869_1]) or (hisP [WP_004158651_1] and ACFXQC_RS11590 [WP_004158657_1] and ACFXQC_RS11595 [WP_004158667_1] and argT [WP_004158672_1])

2. L-lysine transport via ABC system, EC 3.6.3.21
   ATP [cytosol] + H2O [cytosol] + L-Lysine [extracellular space] -> ADP [cytosol] + H+ [cytosol] + L-Lysine [cytosol] + Phosphate [cytosol]
   Genes: hisP [WP_004158651_1] and ACFXQC_RS11590 [WP_004158657_1] and ACFXQC_RS11595 [WP_004158667_1] and argT [WP_004158672_1]

3. L-threonine transport via ABC system
   ATP [cytosol] + H2O [cytosol] + L-Threonine [extracellular space] -> ADP [cytosol] + H+ [cytosol] + Phosphate [cytosol] + L-Threonine [cytosol]
   Genes: livF [WP_004160790_1] and livG [WP_004160793_1] and WP_004160801.1 and livH [WP_004160802_1] and ACFXQC_RS00975 [WP_004160803_1]

Genes: ACFXQC_RS06670, artM, artQ, artP, hisP, ACFXQC_RS11590, ACFXQC_RS11595, argT, livF, livG, WP_004160801.1, livH, ACFXQC_RS00975

Subsystem: ATP-driven transport